Pathway: Valine, leucine and isoleucine biosynthesis - Bradyrhizobium vignae
KEGG pathway bvz00290
Organism: Bradyrhizobium vignae (Prokaryotes > Bacteria > Alphaproteobacteria > Bradyrhizobium)
Genes are placed on KEGG's reference pathway by orthology. The organism may not use every step.
Class: Metabolism > Amino acid metabolism

Valine/isoleucine biosynthesis, pyruvate => valine / 2-oxobutanoate => isoleucine (module M00019, complete in this genome):
(1) Pyruvate => (S)-2-Acetolactate. (S)-2-Acetolactate + CO2 <=> 2 Pyruvate (R00226, EC 2.2.1.6). Catalysed by acetolactate synthase I/II/III large subunit: ilvX (BRAD3257_1410), BRAD3257_2446, ilvI (BRAD3257_2736), BRAD3257_4998, BRAD3257_5736; acetolactate synthase I/III small subunit: ilvH (BRAD3257_2737).
(2) (S)-2-Acetolactate <=> 3-Hydroxy-3-methyl-2-oxobutanoic acid (R05071, EC 1.1.1.86). Catalysed by ketol-acid reductoisomerase: ilvC (BRAD3257_2741).
(3) 3-Hydroxy-3-methyl-2-oxobutanoic acid <=> (R)-2,3-Dihydroxy-3-methylbutanoate. (R)-2,3-Dihydroxy-3-methylbutanoate + NADP+ <=> 3-Hydroxy-3-methyl-2-oxobutanoic acid + NADPH + H+ (R04440, EC 1.1.1.86). Catalysed by ketol-acid reductoisomerase: ilvC.
  Alternative to steps 2-3: (S)-2-Acetolactate => (R)-2,3-Dihydroxy-3-methylbutanoate. (R)-2,3-Dihydroxy-3-methylbutanoate + NADP+ <=> (S)-2-Acetolactate + NADPH + H+ (R04439, EC 1.1.1.86). Catalysed by ketol-acid reductoisomerase: ilvC.
(4) (R)-2,3-Dihydroxy-3-methylbutanoate => 3-Methyl-2-oxobutanoic acid. (R)-2,3-Dihydroxy-3-methylbutanoate <=> 3-Methyl-2-oxobutanoic acid + H2O (R04441, EC 4.2.1.9). Catalysed by dihydroxy-acid dehydratase: ilvD (BRAD3257_3037), ilvD (BRAD3257_4289), ilvD (BRAD3257_4479).
(5) 3-Methyl-2-oxobutanoic acid => L-Valine. L-Valine + 2-Oxoglutarate <=> 3-Methyl-2-oxobutanoic acid + L-Glutamate (R01214, EC 2.6.1.42). Catalysed by branched-chain amino acid aminotransferase: BRAD3257_0546, ilvE (BRAD3257_1185).
(6) New starting compound: 2-Oxobutanoate => (S)-2-Aceto-2-hydroxybutanoate. Pyruvate + 2-Oxobutanoate <=> (S)-2-Aceto-2-hydroxybutanoate + CO2 (R08648, EC 2.2.1.6). Catalysed by acetolactate synthase I/II/III large subunit: ilvX, BRAD3257_2446, ilvI, BRAD3257_4998, BRAD3257_5736; acetolactate synthase I/III small subunit: ilvH.
(7) (S)-2-Aceto-2-hydroxybutanoate <=> (R)-3-Hydroxy-3-methyl-2-oxopentanoate (R05069, EC 1.1.1.86). Catalysed by ketol-acid reductoisomerase: ilvC.
(8) (R)-3-Hydroxy-3-methyl-2-oxopentanoate <=> (R)-2,3-Dihydroxy-3-methylpentanoate. (R)-2,3-Dihydroxy-3-methylpentanoate + NADP+ <=> (R)-3-Hydroxy-3-methyl-2-oxopentanoate + NADPH + H+ (R05068, EC 1.1.1.86). Catalysed by ketol-acid reductoisomerase: ilvC.
(9) (R)-2,3-Dihydroxy-3-methylpentanoate => (S)-3-Methyl-2-oxopentanoic acid. (R)-2,3-Dihydroxy-3-methylpentanoate <=> (S)-3-Methyl-2-oxopentanoic acid + H2O (R05070, EC 4.2.1.9). Catalysed by dihydroxy-acid dehydratase: ilvD.
(10) (S)-3-Methyl-2-oxopentanoic acid => L-Isoleucine. L-Isoleucine + 2-Oxoglutarate <=> (S)-3-Methyl-2-oxopentanoic acid + L-Glutamate (R02199, EC 2.6.1.42). Catalysed by branched-chain amino acid aminotransferase: BRAD3257_0546, ilvE.

Leucine biosynthesis, 2-oxoisovalerate => 2-oxoisocaproate (module M00432, complete in this genome):
(1) 3-Methyl-2-oxobutanoic acid + Acetyl-CoA => alpha-Isopropylmalate. alpha-Isopropylmalate + CoA <=> Acetyl-CoA + 3-Methyl-2-oxobutanoic acid + H2O (R01213, EC 2.3.3.13). Catalysed by 2-isopropylmalate synthase: leuA (BRAD3257_2799), BRAD3257_5249.
(2) alpha-Isopropylmalate <=> (2R,3S)-3-Isopropylmalate. alpha-Isopropylmalate <=> 2-Isopropylmaleate + H2O (R03968, EC 4.2.1.33). Catalysed by 3-isopropylmalate/(R)-2-methylmalate dehydratase large subunit: leuC (BRAD3257_0356), leuC (BRAD3257_4899); 3-isopropylmalate/(R)-2-methylmalate dehydratase small subunit: leuD (BRAD3257_0349), leuD (BRAD3257_4898). Then: (2R,3S)-3-Isopropylmalate <=> 2-Isopropylmaleate + H2O (R04001, EC 4.2.1.33). Catalysed by 3-isopropylmalate/(R)-2-methylmalate dehydratase large subunit: leuC; 3-isopropylmalate/(R)-2-methylmalate dehydratase small subunit: leuD.
(3) (2R,3S)-3-Isopropylmalate => 4-Methyl-2-oxopentanoate. (2R,3S)-3-Isopropylmalate + NAD+ <=> (2S)-2-Isopropyl-3-oxosuccinate + NADH + H+ (R04426, EC 1.1.1.85). Catalysed by 3-isopropylmalate dehydrogenase: leuB (BRAD3257_0340), leuB (BRAD3257_2383), BRAD3257_5923. Then: 4-Methyl-2-oxopentanoate + CO2 <=> (2S)-2-Isopropyl-3-oxosuccinate (R01652). Non-enzymatic.

Isoleucine biosynthesis, pyruvate => 2-oxobutanoate (module M00535, partly present):
(1) Pyruvate => (R)-2-Methylmalate. Reaction R07399. No gene is listed for this step.
(2) (R)-2-Methylmalate => 2-Methylmaleate. (R)-2-Methylmalate <=> 2-Methylmaleate + H2O (R03896, EC 4.2.1.35). Catalysed by 3-isopropylmalate/(R)-2-methylmalate dehydratase large subunit: leuC; 3-isopropylmalate/(R)-2-methylmalate dehydratase small subunit: leuD.
(3) 2-Methylmaleate => D-erythro-3-Methylmalate. 2-Methylmaleate + H2O <=> D-erythro-3-Methylmalate (R03898, EC 4.2.1.35). Catalysed by 3-isopropylmalate/(R)-2-methylmalate dehydratase large subunit: leuC; 3-isopropylmalate/(R)-2-methylmalate dehydratase small subunit: leuD.
(4) D-erythro-3-Methylmalate => 2-Oxobutanoate. 2-Oxobutanoate + CO2 + NADH + H+ <=> D-erythro-3-Methylmalate + NAD+ (R00994, EC 1.1.1.85). Catalysed by 3-isopropylmalate dehydrogenase: leuB, BRAD3257_5923.

Further reactions:
  L-Threonine => 2-Oxobutanoate. L-Threonine <=> 2-Oxobutanoate + Ammonia (R00996, EC 4.3.1.19). Catalysed by threonine dehydratase: tdcB (BRAD3257_3213), BRAD3257_4316.
  L-Leucine <=> 4-Methyl-2-oxopentanoate. L-Leucine + 2-Oxoglutarate <=> 4-Methyl-2-oxopentanoate + L-Glutamate (R01090, EC 2.6.1.42). Catalysed by branched-chain amino acid aminotransferase: BRAD3257_0546, ilvE.

Modules complete in this genome:
  Valine/isoleucine biosynthesis, pyruvate => valine / 2-oxobutanoate => isoleucine (M00019)
  Isoleucine biosynthesis, threonine => 2-oxobutanoate => isoleucine (M00570)
  Leucine biosynthesis, 2-oxoisovalerate => 2-oxoisocaproate (M00432)
